# Protein homeostasis > ubiquitin-proteasome system > 26S proteasome > 20S core particle > alpha-type components > component alpha type-1

Organism: Quercus lobata
Source: MapMan bin assignment (PLAZA 5.0)

Genes assigned to this bin (1):
- LOC115992417 (proteasome subunit alpha type-6)

Identifier: 19.2.5.1.1.1
Parent bin: Protein homeostasis > ubiquitin-proteasome system > 26S proteasome > 20S core particle > alpha-type components
